Organism: Carica papaya
Source: MapMan bin assignment (PLAZA 5.0)

Genes assigned to this bin (1):
- Cpa.g.sc0.123

MapMan bin: Cellular respiration > tricarboxylic acid cycle > succinyl-CoA ligase heterodimer > subunit alpha
Identifier: 2.3.5.1
Parent bin: Cellular respiration > tricarboxylic acid cycle > succinyl-CoA ligase heterodimer
